A KEGG organism pathway
Organism: Mycolicibacterium tokaiense (Prokaryotes > Bacteria > Actinomycetota > Mycolicibacterium)
Genes are placed on KEGG's reference pathway by orthology. The organism may not use every step.

## Reactions
- L-Glutamate => gamma-L-Glutamyl-L-cysteine. ATP + L-Glutamate + L-Cysteine <=> ADP + Orthophosphate + gamma-L-Glutamyl-L-cysteine (R00894, EC 6.3.2.2). Catalysed by glutamate---cysteine ligase: egtA (MTOK_19890); glutamate---cysteine ligase / carboxylate-amine ligase: MTOK_27060, MTOK_28650.
- 5-Oxoproline => L-Glutamate. ATP + 5-Oxoproline + 2 H2O <=> ADP + Orthophosphate + L-Glutamate (R00251, EC 3.5.2.9). Catalysed by 5-oxoprolinase (ATP-hydrolysing) subunit A: MTOK_21830.
- Glutathione => Glutathione disulfide. Hydrogen peroxide + 2 Glutathione <=> Glutathione disulfide + 2 H2O (R00274, EC 1.11.1.9). Catalysed by glutathione peroxidase: MTOK_24160.
- Glutathione => Cys-Gly + L-Glutamate. Glutathione + H2O <=> Cys-Gly + L-Glutamate (R00494, EC 3.4.19.13). Catalysed by gamma-glutamyltranspeptidase / glutathione hydrolase: MTOK_32320, ggt_2 (MTOK_37760).
- Cys-Gly => Glycine + L-Cysteine. Cys-Gly + H2O <=> L-Cysteine + Glycine (R00899, EC 3.4.11.1, 3.4.11.2). Catalysed by leucyl aminopeptidase: pepA (MTOK_55280); aminopeptidase N: pepN (MTOK_60550).
- Glutathione + L-Amino acid => (5-L-Glutamyl)-L-amino acid + Cys-Gly. Glutathione + L-Amino acid <=> Cys-Gly + (5-L-Glutamyl)-L-amino acid (R01262, EC 2.3.2.2). Catalysed by gamma-glutamyltranspeptidase / glutathione hydrolase: MTOK_32320, ggt_2.
- R-S-Glutathione => R-S-Cysteinylglycine + L-Glutamate. R-S-Glutathione + H2O <=> R-S-Cysteinylglycine + L-Glutamate (R03916, EC 2.3.2.2). Catalysed by gamma-glutamyltranspeptidase / glutathione hydrolase: MTOK_32320, ggt_2.
- R-S-Cysteinylglycine => S-Substituted L-cysteine + Glycine. R-S-Cysteinylglycine + H2O <=> S-Substituted L-cysteine + Glycine (R04951, EC 3.4.11.1, 3.4.11.2). Catalysed by leucyl aminopeptidase: pepA; aminopeptidase N: pepN.
- NADP+ => NADPH. Isocitrate + NADP+ <=> 2-Oxoglutarate + CO2 + NADPH + H+ (R00267, EC 1.1.1.42). Catalysed by isocitrate dehydrogenase: MTOK_49590.
- NADP+ => NADPH. 6-Phospho-D-gluconate + NADP+ <=> D-Ribulose 5-phosphate + CO2 + NADPH + H+ (R01528, EC 1.1.1.44). Catalysed by 6-phosphogluconate dehydrogenase: MTOK_16880, gnd (MTOK_48880).
- NADP+ => NADPH. beta-D-Glucose 6-phosphate + NADP+ <=> D-Glucono-1,5-lactone 6-phosphate + NADPH + H+ (R02736, EC 1.1.1.363, 1.1.1.49). Catalysed by glucose-6-phosphate 1-dehydrogenase: zwf_1 (MTOK_12810), zwf_2 (MTOK_44370), zwf_3 (MTOK_54480).

This pathway is Glutathione metabolism - Mycolicibacterium tokaiense.
KEGG pathway mty00480
Class: Metabolism > Metabolism of other amino acids
